A KEGG organism pathway
Organism: Thiomicrorhabdus xiamenensis (Prokaryotes > Bacteria > other Gammaproteobacteria > Thiomicrorhabdus)
The steps and any description are KEGG's general ones. This genome's genes are matched to them by orthology.

Reactions:
  5-Oxopentanoate <=> Glutarate. 5-Oxopentanoate + NAD+ + H2O <=> Glutarate + NADH + H+ (R02401, EC 1.2.1.20). Catalysed by succinate-semialdehyde dehydrogenase / glutarate-semialdehyde dehydrogenase: HQN79_01860.
  Enzyme N6-(dihydrolipoyl)lysine => Enzyme N6-(lipoyl)lysine. Enzyme N6-(dihydrolipoyl)lysine + NAD+ <=> Enzyme N6-(lipoyl)lysine + NADH + H+ (R07618, EC 1.8.1.4). Catalysed by dihydrolipoyl dehydrogenase: lpdA (HQN79_07090), HQN79_08500.

The pathway described above: Lysine degradation - Thiomicrorhabdus xiamenensis
KEGG pathway txa00310
Class: Metabolism > Amino acid metabolism
